D-Amino acid metabolism - Selenomonas timonae
KEGG pathway stim00470
Organism: Selenomonas timonae (Prokaryotes > Bacteria > other Bacillota > Selenomonas)
Genes are placed on KEGG's reference pathway by orthology. The organism may not use every step.
Only part of this genome's gene assignments is listed here.
Class: Metabolism > Metabolism of other amino acids

Reactions:
  L-Alanine <=> D-Alanine (R00401, EC 5.1.1.1). Catalysed by alanine racemase: alr (H1B31_11275).
  D-Glutamate => UDP-N-acetylmuramoyl-L-alanyl-D-glutamate. ATP + UDP-N-acetylmuramoyl-L-alanine + D-Glutamate <=> ADP + Orthophosphate + UDP-N-acetylmuramoyl-L-alanyl-D-glutamate (R02783, EC 6.3.2.9). Catalysed by UDP-N-acetylmuramoylalanine--D-glutamate ligase: murD (H1B31_00130).
  L-Glutamate <=> D-Glutamate (R00260, EC 5.1.1.3). Catalysed by glutamate racemase: murI (H1B31_06550).
  D-Serine <=> Pyruvate. D-Serine <=> Pyruvate + Ammonia (R00221, EC 4.3.1.18). Catalysed by D-serine dehydratase: dsdA (H1B31_02490).
  LL-2,6-Diaminoheptanedioate <=> meso-2,6-Diaminoheptanedioate (R02735, EC 5.1.1.7). Catalysed by diaminopimelate epimerase: H1B31_05150.
